Path2Models BMID000000141814: Cysteine and methionine metabolism
Organism: Trypanosoma brucei brucei (strain 927/4 GUTat10.1)
28 reactions and 44 genes.
The model assigns no subsystems; reactions are grouped by the KEGG pathway of their KEGG reaction, so a group may be only a fragment of its pathway. Arrows are two-way because the pipeline did not curate directions.

1. L-serine hydro-lyase (adding homocysteine; L-cystathionine-forming) (MNXR1363_i), EC 4.2.1.22
   H2O + L-cystathionine dizwitterion <=> homocysteine zwitterion + L-serine  (intracellular)
   Genes: Tb11_02_5400 or MetaCyc_TB11_02_5400_MONOMER

2. 5-Methyltetrahydropteroyltri-L-glutamate:L-homocysteine S-methyltransferase (MNXR7613_i), EC 2.1.1.14
   homocysteine zwitterion + 5-methyltetrahydropteroyltri-L-glutamate(4-) <=> tetrahydropteroyltri-L-glutamate(4-) + L-methionine zwitterion  (intracellular)
   Genes: Tb927_8_2610 or Tb927_1_1270 or MetaCyc_TB927_8_2610_MONOMER

3. ATP:L-methionine S-adenosyltransferase (MNXR3487_i), EC 2.5.1.6
   H2O + ATP + L-methionine zwitterion <=> diphosphate(3-) + S-adenosyl-L-methionine + phosphate  (intracellular)
   Genes: Tb927_6_4840 or Tb927_6_4850 or Tb927_6_4860 or Tb927_6_4870 or Tb927_6_4880 or Tb927_6_4890 or Tb927_6_4900 or Tb927_6_4910 or Tb927_6_4920 or MetaCyc_TB927_6_4840_MONOMER or MetaCyc_TB927_6_4850_MONOMER or MetaCyc_TB927_6_4860_MONOMER or MetaCyc_TB927_6_4870_MONOMER or MetaCyc_TB927_6_4880_MONOMER or MetaCyc_TB927_6_4890_MONOMER or MetaCyc_TB927_6_4900_MONOMER or MetaCyc_TB927_6_4910_MONOMER or MetaCyc_TB927_6_4920_MONOMER

4. S-adenosyl-L-methionine carboxy-lyase [(5-deoxy-5-adenosyl)(3-aminopropyl)methylsulfonium-forming] (MNXR484_i), EC 4.1.1.50
   H(+) + S-adenosyl-L-methionine <=> CO(2) + S-adenosylmethioninaminium  (intracellular)
   Genes: Tb927_6_4410 or Tb927_6_4460 or Tb927_6_4470 or MetaCyc_TB927_6_4410_MONOMER or MetaCyc_TB927_6_4460_MONOMER or MetaCyc_TB927_6_4470_MONOMER

5. S-adenosylmethioninamine:putrescine 3-aminopropyltransferase (MNXR4892_i), EC 2.5.1.16
   H(+) + spermidine(3+) + 5'-S-methyl-5'-thioadenosine <=> putrescine + S-adenosylmethioninaminium  (intracellular)
   Genes: Tb09_v1_0380 or MetaCyc_TB09_V1_0380_MONOMER

6. S-adenosylmethioninamine:spermidine 3-aminopropyltransferase (MNXR4895_i), EC 2.5.1.16, 2.5.1.22
   H(+) + 5'-S-methyl-5'-thioadenosine + spermine(4+) <=> spermidine(3+) + S-adenosylmethioninaminium  (intracellular)
   Genes: Tb09_v1_0380

7. S-Adenosyl-L-methionine:DNA (cytosine-5-)-methyltransferase (MNXR59724_i), EC 2.1.1.37
   H(+) + a DNA 5-methylcytosine + S-adenosyl-L-homocysteine <=> DNA-Cytosines + S-adenosyl-L-methionine  (intracellular)
   Genes: Tb927_3_1360

8. S-Adenosyl-L-methionine:L-homocysteine S-methyltransferase (MNXR2929_i), EC 2.1.1.-, 2.1.1.10
   H(+) + S-adenosyl-L-homocysteine + L-methionine zwitterion <=> homocysteine zwitterion + S-adenosyl-L-methionine  (intracellular)
   Genes: Tb927_1_1270 or Tb927_8_2610 or MetaCyc_TB927_1_1270_MONOMER

9. S-Adenosyl-L-homocysteine hydrolase (MNXR578_i), EC 3.3.1.1
   S-adenosyl-L-homocysteine + H2O <=> homocysteine zwitterion + adenosine  (intracellular)
   Genes: Tb11_01_1350 or MetaCyc_TB11_01_1350_MONOMER

10. 5-Methyltetrahydrofolate:L-homocysteine S-methyltransferase (MNXR3495_i), EC 2.1.1.13, 2.1.1.14
   L-methionine zwitterion + (6S)-5,6,7,8-tetrahydrofolate <=> homocysteine zwitterion + 5-methyltetrahydrofolate(2-)  (intracellular)
   Genes: Tb927_1_1270 or Tb927_8_2610

11. Trimethylaminoacetate:L-homosysteine S-methyltransferase (MNXR949_i), EC 2.1.1.5
   homocysteine zwitterion + betaine <=> N,N-dimethylglycine zwitterion + L-methionine zwitterion  (intracellular)
   Genes: Tb927_1_1270 or Tb927_8_2610

12. L-cystathionine L-homocysteine-lyase (deaminating; pyruvate-forming) (MNXR1361_i), EC 4.4.1.8
   H2O + L-cystathionine dizwitterion <=> homocysteine zwitterion + NH4(+) + pyruvate  (intracellular)

13. L-cystathionine cysteine-lyase (deaminating; 2-oxobutanoate-forming) (MNXR1358_i), EC 4.4.1.1
   H2O + L-cystathionine dizwitterion <=> NH4(+) + 2-oxobutanoate + L-cysteine zwitterion  (intracellular)
   Genes: MetaCyc_TB09_211_3330_MONOMER

14. O-Succinyl-L-homoserine succinate-lyase (deaminating; 2-oxobutanoate-forming) (MNXR4845_i), EC 2.5.1.48, 4.2.99.9
   H(+) + H2O + O-succinyl-L-homoserinate(1-) <=> 2 H(+) + NH4(+) + 2-oxobutanoate + succinate(2-)  (intracellular)

15. O-Succinyl-L-homoserine succinate-lyase (adding cysteine) (MNXR4843_i), EC 2.5.1.48, 4.2.99.9
   H(+) + succinate(2-) + L-cystathionine dizwitterion <=> L-cysteine zwitterion + O-succinyl-L-homoserinate(1-)  (intracellular)

16. L-cysteine:2-oxoglutarate aminotransferase (MNXR1357_i), EC 2.6.1.1
   2-oxoglutarate + L-cysteine zwitterion <=> 3-mercaptopyruvate + glutamate(1-)  (intracellular)
   Genes: Tb10_70_3710 or Tb11_02_2740

17. 3-Mercaptopyruvate:cyanide sulfurtransferase (MNXR5885_i), EC 2.8.1.2
   pyruvate + trioxidosulfanidosulfate(1-) <=> 3-mercaptopyruvate + HSO(3)(-)  (intracellular)
   Genes: Tb927_7_5920

18. L-Cysteine:2-oxoglutarate aminotransferase (MNXR30967_i), EC 2.6.1.1, 2.6.1.3
   2-oxoglutarate + L-cysteine zwitterion <=> 3-mercaptopyruvate + L-glutamate  (intracellular)
   Genes: Tb10_70_3710 or Tb11_02_2740

19. L-cysteate:2-oxoglutarate aminotransferase (MNXR31786_i), EC 2.6.1.1
   2-oxoglutarate + L-cysteate(1-) <=> 3-sulfonatopyruvate(2-) + L-glutamate  (intracellular)
   Genes: Tb10_70_3710 or Tb11_02_2740

20. 3-sulfino-L-alanine:2-oxoglutarate aminotransferase (MNXR54915_i), EC 2.6.1.-, 2.6.1.1
   2-oxoglutarate + 3-sulfino-L-alanine <=> 3-sulfinyl-pyruvate + L-glutamate  (intracellular)
   Genes: Tb10_70_3710 or Tb11_02_2740 or MetaCyc_TB11_02_2740_MONOMER or MetaCyc_TB10_70_3710_MONOMER

21. R04861 (MNXR54916_i)
   H(+) + pyruvate + HSO(3)(-) <=> H(+) + H2O + 3-sulfinyl-pyruvate  (intracellular)

22. L-Cysteine:oxygen oxidoreductase (MNXR1352_i), EC 1.13.11.20
   H(+) + 3-sulfino-L-alanine <=> dioxygen + L-cysteine zwitterion  (intracellular)

23. 1,2-dihydroxy-5-(methylthio)pent-1-en-3-one:oxygen oxidoreductase (formate-forming) (MNXR57228_i), EC 1.13.11.54
   H(+) + 4-methylthio-2-oxobutanoate + formate <=> dioxygen + 1,2-dihydroxy-3-keto-5-methylthiopentene  (intracellular)
   Genes: Tb927_4_360

24. 1,2-dihydroxy-5-(methylthio)pent-1-en-3-one:oxygen oxidoreductase (formate- and CO-forming) (MNXR60401_i), EC 1.13.11.53
   H(+) + dioxygen + 1,2-dihydroxy-3-keto-5-methylthiopentene <=> H(+) + 3-(methylthio)propionate + carbon monoxide(1+) + formate  (intracellular)
   Genes: Tb927_4_360

25. S-methyl-5'-thioadenosine:phosphate S-methyl-5-thio-alpha-D-ribosyl-transferase (MNXR3639_i), EC 2.4.2.28
   adenine + S-methyl-5-thio-alpha-D-ribose 1-phosphate(2-) <=> 5'-S-methyl-5'-thioadenosine + phosphate  (intracellular)
   Genes: Tb927_7_7040 or MetaCyc_TB927_7_7040_MONOMER

26. ATP:L-aspartate 4-phosphotransferase (MNXR861_i), EC 2.7.2.4
   ATP + L-aspartate(1-) <=> 4-phosphonato-L-aspartic acid(2-) + ADP  (intracellular)

27. L-Aspartate-4-semialdehyde:NADP+ oxidoreductase (phosphorylating) (MNXR832_i), EC 1.2.1.11
   H(+) + 4-phosphonato-L-aspartic acid(2-) + NADPH <=> L-aspartate 4-semialdehyde + NADP(+) + phosphate  (intracellular)

28. L-homoserine:NADP+ oxidoreductase (MNXR3045_i), EC 1.1.1.3
   H(+) + L-aspartate 4-semialdehyde + NADPH <=> L-homoserine zwitterion + NADP(+)  (intracellular)

Genes: Tb11_02_5400, MetaCyc_TB11_02_5400_MONOMER, Tb927_4_360, Tb927_7_7040, MetaCyc_TB927_7_7040_MONOMER, Tb09_v1_0380, MetaCyc_TB09_V1_0380_MONOMER, Tb927_6_4410, Tb927_6_4460, Tb927_6_4470, MetaCyc_TB927_6_4410_MONOMER, MetaCyc_TB927_6_4460_MONOMER, MetaCyc_TB927_6_4470_MONOMER, Tb927_8_2610, Tb927_1_1270, MetaCyc_TB927_8_2610_MONOMER, Tb927_6_4840, Tb927_6_4850, Tb927_6_4860, Tb927_6_4870, Tb927_6_4880, Tb927_6_4890, Tb927_6_4900, Tb927_6_4910, Tb927_6_4920, MetaCyc_TB927_6_4840_MONOMER, MetaCyc_TB927_6_4850_MONOMER, MetaCyc_TB927_6_4860_MONOMER, MetaCyc_TB927_6_4870_MONOMER, MetaCyc_TB927_6_4880_MONOMER, MetaCyc_TB927_6_4890_MONOMER, MetaCyc_TB927_6_4900_MONOMER, MetaCyc_TB927_6_4910_MONOMER, MetaCyc_TB927_6_4920_MONOMER, Tb11_01_1350, MetaCyc_TB11_01_1350_MONOMER, Tb927_3_1360, MetaCyc_TB927_1_1270_MONOMER, Tb10_70_3710, Tb11_02_2740, MetaCyc_TB11_02_2740_MONOMER, MetaCyc_TB10_70_3710_MONOMER, Tb927_7_5920, MetaCyc_TB09_211_3330_MONOMER